Gut microbiome atlas model msp_0699: One carbon pool by folate
Organism: unclassified Clostridiales 4 (metagenomic species pangenome msp_0699)
14 reactions.
The model file names no subsystems; reactions are grouped by the subsystem or pathway that their identifiers have in BiGG, VMH, KEGG or MetaCyc, so a group may be only a fragment of its pathway.

1. 5,6,7,8-Tetrahydrofolate:NAD+ oxidoreductase, EC 1.5.1.3
   NADH + H+ + Dihydrofolate -> NAD + Tetrahydrofolate  (cytosol)

2. Formate:tetrahydrofolate ligase (ADP-forming), EC 3.5.4.9, 6.3.4.3
   ATP + Formate + Tetrahydrofolate -> ADP + Phosphate + 10-Formyltetrahydrofolate  (cytosol)

3. 5,10-Methenyltetrahydrofolate 5-hydrolase(decyclizing), EC 3.5.4.9, 6.3.4.3
   H2O + 5-10-Methenyltetrahydrofolate <-> H+ + 10-Formyltetrahydrofolate  (cytosol)

4. 10-Formyltetrahydrofolate:L-methionyl-tRNA N-formyltransferase, EC 2.1.2.9
   10-Formyltetrahydrofolate + L-Methionyl-tRNA -> H+ + Tetrahydrofolate + N-Formylmethionyl-tRNA  (cytosol)

5. dihydrofolate reductase, EC 1.5.1.3
   2 NADP + Tetrahydrofolate -> 2 NADPH + 2 H+ + Folate  (cytosol)

6. 5,6,7,8-Tetrahydrofolate:NAD+ oxidoreductase, EC 1.5.1.3
   2 NAD + Tetrahydrofolate <-> 2 NADH + 2 H+ + Folate  (cytosol)

7. 5,6,7,8-Tetrahydrofolate:NADP+ oxidoreductase, EC 1.5.1.3
   NADPH + H+ + Dihydrofolate -> NADP + Tetrahydrofolate  (cytosol)

8. 5,10-methylenetetrahydrofolate:NADP+ oxidoreductase, EC 1.5.1.5
   NADP + 5-10-Methylenetetrahydrofolate <-> NADPH + 5-10-Methenyltetrahydrofolate  (cytosol)

9. rxn03005, EC 2.1.2.2
   H2O + 5-10-Methenyltetrahydrofolate + GAR -> 2 H+ + Tetrahydrofolate + N-Formyl-GAR  (cytosol)

10. 5-methyltetrahydrofolate:NADP+ oxidoreductase, EC 1.5.1.20, 1.7.99.5
   NADPH + H+ + 5-10-Methylenetetrahydrofolate -> NADP + 5-Methyltetrahydrofolate  (cytosol)

11. Dihydrofolate:NAD+ oxidoreductase, EC 1.5.1.3
   NAD + Dihydrofolate -> NADH + H+ + Folate  (cytosol)

12. Dihydrofolate:NADP+ oxidoreductase, EC 1.5.1.3
   NADP + Dihydrofolate -> NADPH + H+ + Folate  (cytosol)

13. 5-Formyltetrahydrofolate cyclo-ligase (ADP-forming), EC 6.3.3.2
   ATP + 5-Formyltetrahydrofolate -> ADP + Phosphate + 5-10-Methenyltetrahydrofolate  (cytosol)

14. 5-methyltetrahydrofolate:NAD+ oxidoreductase, EC 1.5.1.20
   NADH + H+ + 5-10-Methylenetetrahydrofolate -> NAD + 5-Methyltetrahydrofolate  (cytosol)